Pathway: D-Amino acid metabolism - Pseudoalteromonas spongiae
KEGG pathway pspo00470
Organism: Pseudoalteromonas spongiae (Prokaryotes > Bacteria > other Gammaproteobacteria > Pseudoalteromonas)
The steps and any description are KEGG's general ones. This genome's genes are matched to them by orthology.
Class: Metabolism > Metabolism of other amino acids

Hydroxyproline degradation, trans-4-hydroxy-L-proline => 2-oxoglutarate (module M00948, complete in this genome)
1) Hydroxyproline <=> cis-4-Hydroxy-D-proline (R03296, EC 5.1.1.8). Catalysed by 4-hydroxyproline epimerase: PSPO_a2280.
2) cis-4-Hydroxy-D-proline => 1-Pyrroline-4-hydroxy-2-carboxylate. cis-4-Hydroxy-D-proline + Acceptor <=> 1-Pyrroline-4-hydroxy-2-carboxylate + Reduced acceptor (R11428, EC 1.5.99.-). Catalysed by D-hydroxyproline dehydrogenase: dadA (PSPO_a2281).
3) 1-Pyrroline-4-hydroxy-2-carboxylate => 2,5-Dioxopentanoate. 1-Pyrroline-4-hydroxy-2-carboxylate + H2O <=> 2,5-Dioxopentanoate + Ammonia (R02280, EC 3.5.4.22). Catalysed by 1-pyrroline-4-hydroxy-2-carboxylate deaminase: dapA (PSPO_b1763).
4) 2,5-Dioxopentanoate => 2-Oxoglutarate. 2,5-Dioxopentanoate + NADP+ + H2O <=> 2-Oxoglutarate + NADPH + H+ (R00264, EC 1.2.1.26). Catalysed by 2,5-dioxopentanoate dehydrogenase: aldH (PSPO_a2279).

Further reactions
L-Arginine <=> D-Arginine (R00567, EC 5.1.1.10). Catalysed by amino-acid racemase: PSPO_b1622.
L-Alanine <=> D-Alanine (R00401, EC 5.1.1.1). Catalysed by alanine racemase: alr (PSPO_a2613).
D-Alanine => D-Alanyl-D-alanine. ATP + 2 D-Alanine <=> ADP + Orthophosphate + D-Alanyl-D-alanine (R01150, EC 6.3.2.4). Catalysed by D-alanine-D-alanine ligase: ddl (PSPO_a0379).
L-Glutamine <=> D-Glutamine (R00579, EC 5.1.1.10). Catalysed by amino-acid racemase: PSPO_b1622.
D-Glutamine => D-Glutamate. D-Glutamine + H2O <=> D-Glutamate + Ammonia (R01579, EC 3.5.1.2). Catalysed by glutaminase: glsA (PSPO_b1574).
D-Glutamate => UDP-N-acetylmuramoyl-L-alanyl-D-glutamate. ATP + UDP-N-acetylmuramoyl-L-alanine + D-Glutamate <=> ADP + Orthophosphate + UDP-N-acetylmuramoyl-L-alanyl-D-glutamate (R02783, EC 6.3.2.9). Catalysed by UDP-N-acetylmuramoylalanine--D-glutamate ligase: murD (PSPO_a0374).
D-Glutamate => N-Acetyl-D-glutamate. D-Glutamate + Acetyl-CoA <=> N-Acetyl-D-glutamate + CoA (R13096, EC 2.3.1.-). Catalysed by D-glutamate N-acetyltransferase: PSPO_b1202.
N-Acetyl-D-glutamate <=> N-Acetyl-L-glutamate (R13097, EC 5.1.1.25). Catalysed by L-Ala-D/L-Glu epimerase / N-acetyl-D-glutamate racemase: PSPO_b1203.
L-Glutamate <=> D-Glutamate (R00260, EC 5.1.1.3). Catalysed by glutamate racemase: murI (PSPO_a0241).
L-Serine <=> D-Serine (R00589, EC 5.1.1.10). Catalysed by amino-acid racemase: PSPO_b1622.
D-Serine <=> Pyruvate. D-Serine <=> Pyruvate + Ammonia (R00221, EC 4.3.1.18). Catalysed by D-serine dehydratase: PSPO_b1264.
L-Ornithine <=> D-Ornithine (R00672, EC 5.1.1.10). Catalysed by amino-acid racemase: PSPO_b1622.
L-Cysteine <=> D-Cysteine (R00903, EC 5.1.1.10). Catalysed by amino-acid racemase: PSPO_b1622.
L-Proline <=> D-Proline (R01255, EC 5.1.1.4). Catalysed by proline racemase: PSPO_a3019.
LL-2,6-Diaminoheptanedioate <=> meso-2,6-Diaminoheptanedioate (R02735, EC 5.1.1.7). Catalysed by diaminopimelate epimerase: dapF (PSPO_a0048).
meso-2,6-Diaminoheptanedioate => L-Lysine. meso-2,6-Diaminoheptanedioate <=> L-Lysine + CO2 (R00451, EC 4.1.1.20). Catalysed by diaminopimelate decarboxylase: lysA (PSPO_a0049), lysA (PSPO_a2917).
L-Lysine <=> D-Lysine (R00460, EC 5.1.1.10). Catalysed by amino-acid racemase: PSPO_b1622.

Modules complete in this genome
Hydroxyproline degradation, trans-4-hydroxy-L-proline => 2-oxoglutarate (M00948)
